Peptidoglycan biosynthesis in Mycobacterium lehmannii

Class: Cell wall biogenesis. Proteins placed by automatic annotation (unreviewed entries).

Member: D-alanine--D-alanine ligase (EC 6.3.2.4). Genes: ddl (AU192_20370, A0A124ENZ3)
  2 D-alanine + ATP = D-alanyl-D-alanine + ADP + phosphate + H(+) [RHEA:11224]
Member: UDP-N-acetylmuramate dehydrogenase (EC 1.3.1.98). Genes: murB (AU192_09460, A0A101A0B7)
  UDP-N-acetyl-alpha-D-muramate + NADP(+) = UDP-N-acetyl-3-O-(1-carboxyvinyl)-alpha-D-glucosamine + NADPH + H(+) [RHEA:12248]
Member: glutamate racemase (EC 5.1.1.3). Genes: murI (AU192_15780, A0A101A6K8)
  L-glutamate = D-glutamate [RHEA:12813]
Member: UDP-N-acetylmuramoyl-L-alanine--D-glutamate ligase (EC 6.3.2.9). Genes: murD (AU192_12235, A0A101AE06)
  UDP-N-acetyl-alpha-D-muramoyl-L-alanine + D-glutamate + ATP = UDP-N-acetyl-alpha-D-muramoyl-L-alanyl-D-glutamate + ADP + phosphate + H(+) [RHEA:16429]
Member: UDP-N-acetylglucosamine 1-carboxyvinyltransferase (EC 2.5.1.7). Genes: murA (AU192_04330, A0A101A4Y7)
  phosphoenolpyruvate + UDP-N-acetyl-alpha-D-glucosamine = UDP-N-acetyl-3-O-(1-carboxyvinyl)-alpha-D-glucosamine + phosphate [RHEA:18681]
Member: UDP-N-acetylmuramate--L-alanine ligase (EC 6.3.2.8). Genes: murC (AU192_12220, A0A117JME8)
  UDP-N-acetyl-alpha-D-muramate + L-alanine + ATP = UDP-N-acetyl-alpha-D-muramoyl-L-alanine + ADP + phosphate + H(+) [RHEA:23372]
Member: UDP-N-acetylmuramoyl-L-alanyl-D-glutamate--2,6-diaminopimelate ligase (EC 6.3.2.13). Genes: murE (AU192_12250, A0A124EQR3)
  UDP-N-acetyl-alpha-D-muramoyl-L-alanyl-D-glutamate + meso-2,6-diaminopimelate + ATP = UDP-N-acetyl-alpha-D-muramoyl-L-alanyl-gamma-D-glutamyl-meso-2,6-diaminopimelate + ADP + phosphate + H(+) [RHEA:23676]
Member: peptidoglycan glycosyltransferase (EC 2.4.99.28). Genes: AU192_12230 (A0A117JMA8)
  [GlcNAc-(1->4)-Mur2Ac(oyl-L-Ala-gamma-D-Glu-L-Lys-D-Ala-D-Ala)](n)-di-trans,octa-cis-undecaprenyl diphosphate + beta-D-GlcNAc-(1->4)-Mur2Ac(oyl-L-Ala-gamma-D-Glu-L-Lys-D-Ala-D-Ala)-di-trans,octa-cis-undecaprenyl diphosphate = [GlcNAc-(1->4)-Mur2Ac(oyl-L-Ala-gamma-D-Glu-L-Lys-D-Ala-D-Ala)](n+1)-di-trans,octa-cis-undecaprenyl diphosphate + di-trans,octa-cis-undecaprenyl diphosphate + H(+) [RHEA:23708]
Member: UDP-N-acetylmuramoyl-tripeptide--D-alanyl-D-alanine ligase (EC 6.3.2.10). Genes: murF (AU192_12245, A0A124EQR4)
  D-alanyl-D-alanine + UDP-N-acetyl-alpha-D-muramoyl-L-alanyl-gamma-D-glutamyl-meso-2,6-diaminopimelate + ATP = UDP-N-acetyl-alpha-D-muramoyl-L-alanyl-gamma-D-glutamyl-meso-2,6-diaminopimeloyl-D-alanyl-D-alanine + ADP + phosphate + H(+) [RHEA:28374]
Member: phospho-N-acetylmuramoyl-pentapeptide-transferase (EC 2.7.8.13). Genes: mraY (AU192_12240, A0A117JMA6)
  UDP-N-acetyl-alpha-D-muramoyl-L-alanyl-gamma-D-glutamyl-meso-2,6-diaminopimeloyl-D-alanyl-D-alanine + di-trans,octa-cis-undecaprenyl phosphate = di-trans,octa-cis-undecaprenyl diphospho-N-acetyl-alpha-D-muramoyl-L-alanyl-D-glutamyl-meso-2,6-diaminopimeloyl-D-alanyl-D-alanine + UMP [RHEA:28386]
Member: undecaprenyldiphospho-muramoylpentapeptide beta-N-acetylglucosaminyltransferase (EC 2.4.1.227). Genes: murG (AU192_12225, A0A101ADW2)
  di-trans,octa-cis-undecaprenyl diphospho-N-acetyl-alpha-D-muramoyl-L-alanyl-D-glutamyl-meso-2,6-diaminopimeloyl-D-alanyl-D-alanine + UDP-N-acetyl-alpha-D-glucosamine = di-trans,octa-cis-undecaprenyl diphospho-[N-acetyl-alpha-D-glucosaminyl-(1->4)]-N-acetyl-alpha-D-muramoyl-L-alanyl-D-glutamyl-meso-2,6-diaminopimeloyl-D-alanyl-D-alanine + UDP + H(+) [RHEA:31227]
Member: lipid II isoglutaminyl synthase (glutamine-hydrolyzing) (EC 6.3.5.13); glutaminase (EC 3.5.1.2). Genes: gatD (AU192_05200, A0A101A4U4)
  beta-D-GlcNAc-(1->4)-Mur2Ac(oyl-L-Ala-gamma-D-Glu-L-Lys-D-Ala-D-Ala)-di-trans,octa-cis-undecaprenyl diphosphate + L-glutamine + ATP + H2O = beta-D-GlcNAc-(1->4)-Mur2Ac(oyl-L-Ala-D-isoglutaminyl-L-Lys-D-Ala-D-Ala)-di-trans,octa-cis-undecaprenyl diphosphate + L-glutamate + ADP + phosphate + H(+) [RHEA:57928]
  L-glutamine + H2O = L-glutamate + NH4(+) [RHEA:15889]
Member: lipid II isoglutaminyl synthase (glutamine-hydrolyzing) (EC 6.3.5.13). Genes: murT (AU192_05195, A0A101A4M0)
  beta-D-GlcNAc-(1->4)-Mur2Ac(oyl-L-Ala-gamma-D-Glu-L-Lys-D-Ala-D-Ala)-di-trans,octa-cis-undecaprenyl diphosphate + L-glutamine + ATP + H2O = beta-D-GlcNAc-(1->4)-Mur2Ac(oyl-L-Ala-D-isoglutaminyl-L-Lys-D-Ala-D-Ala)-di-trans,octa-cis-undecaprenyl diphosphate + L-glutamate + ADP + phosphate + H(+) [RHEA:57928]
  beta-D-GlcNAc-(1->4)-Mur2Ac(oyl-L-Ala-gamma-D-Glu-L-Lys-D-Ala-D-Ala)-di-trans,octa-cis-undecaprenyl diphosphate + ATP = beta-D-GlcNAc-(1->4)-Mur2Ac(oyl-L-Ala-gamma-D-O-P-Glu-L-Lys-D-Ala-D-Ala)-di-trans,octa-cis-undecaprenyl diphosphate + ADP [RHEA:59488]
  beta-D-GlcNAc-(1->4)-Mur2Ac(oyl-L-Ala-gamma-D-O-P-Glu-L-Lys-D-Ala-D-Ala)-di-trans,octa-cis-undecaprenyl diphosphate + NH4(+) = beta-D-GlcNAc-(1->4)-Mur2Ac(oyl-L-Ala-D-isoglutaminyl-L-Lys-D-Ala-D-Ala)-di-trans,octa-cis-undecaprenyl diphosphate + phosphate + H(+) [RHEA:57932]
Other members. Genes: AU192_09455 (A0A101A073), AU192_14745 (A0A101A630), AU192_02540 (A0A101A935), AU192_00840 (A0A117JHK2), AU192_10940 (A0A124EQN8)
